Protein biosynthesis > organellar translation machinery > plastidial ribosome biogenesis > large ribosomal subunit proteome > component *(uL22c)
Solanum tuberosum, MapMan bin assignment (Mercator4 v7, UniTato)

Identifier: 17.6.2.2.20
Parent bin: Protein biosynthesis > organellar translation machinery > plastidial ribosome biogenesis > large ribosomal subunit proteome

Genes assigned to this bin (1):
- Soltu.DM.01G010280
